Glycine biosynthesis in Caballeronia zhejiangensis

Class: Amino-acid biosynthesis. Proteins placed by automatic annotation (unreviewed entries).

Sub-pathway: glycine from L-serine
Step 1 of 1: glycine hydroxymethyltransferase (EC 2.1.2.1). Genes: glyA (BG60_31665, A0A656QCK7), glyA (BG60_01095, A0A656QVL0)
  (6R)-5,10-methylene-5,6,7,8-tetrahydrofolate + glycine + H2O = (6S)-5,6,7,8-tetrahydrofolate + L-serine [RHEA:15481]
